LPS lipid A biosynthesis in Elizabethkingia occulta

Class: Bacterial outer membrane biogenesis. Proteins placed by automatic annotation (unreviewed entries).

Member: UDP-3-O-(3-hydroxymyristoyl)glucosamine N-acyltransferase (EC 2.3.1.191). Genes: lpxD (BAZ10_09535, A0A1T3MC33)
  a UDP-3-O-[(3R)-3-hydroxyacyl]-alpha-D-glucosamine + a (3R)-hydroxyacyl-[ACP] = a UDP-2-N,3-O-bis[(3R)-3-hydroxyacyl]-alpha-D-glucosamine + holo-[ACP] + H(+) [RHEA:53836]
